S-adenosyl-L-methionine biosynthesis in Takifugu flavidus

Class: Amino-acid biosynthesis. Proteins placed by automatic annotation (unreviewed entries).

Sub-pathway: S-adenosyl-L-methionine from L-methionine
Step 1 of 1: methionine adenosyltransferase (EC 2.5.1.6). Genes: D4764_05G0005350 (A0A5C6N030), D4764_20G0000550 (A0A5C6NFS0), D4764_20G0002900 (A0A5C6NHG6), D4764_11G0010340 (A0A5C6PHC4), D4764_01G0019090 (A0A5C6PQZ9)
  L-methionine + ATP + H2O = S-adenosyl-L-methionine + phosphate + diphosphate [RHEA:21080]

Not placed at a step:
Other members. Genes: D4764_14G0013170 (A0A5C6P677)
